L-threonine biosynthesis in Nocardioides mesophilus

Class: Amino-acid biosynthesis. Proteins placed by automatic annotation (unreviewed entries).

Sub-pathway: L-threonine from L-aspartate
Step 1 of 5: aspartate kinase (EC 2.7.2.4). Genes: H9L09_10205 (A0A7G9RGA7)
  L-aspartate + ATP = 4-phospho-L-aspartate + ADP [RHEA:23776]
Step 2 of 5: aspartate-semialdehyde dehydrogenase (EC 1.2.1.11). Genes: asd (H9L09_10210, A0A7G9RGA8)
  L-aspartate 4-semialdehyde + phosphate + NADP(+) = 4-phospho-L-aspartate + NADPH + H(+) [RHEA:24284]
Step 3 of 5: homoserine dehydrogenase (EC 1.1.1.3). Genes: H9L09_15710 (A0A7G9R8M6)
  L-homoserine + NAD(+) = L-aspartate 4-semialdehyde + NADH + H(+) [RHEA:15757]
  L-homoserine + NADP(+) = L-aspartate 4-semialdehyde + NADPH + H(+) [RHEA:15761]
Step 4 of 5: homoserine kinase (EC 2.7.1.39). Genes: thrB (H9L09_15720, A0A7G9R8M7)
  L-homoserine + ATP = O-phospho-L-homoserine + ADP + H(+) [RHEA:13985]
Step 5 of 5: threonine synthase (EC 4.2.3.1). Genes: H9L09_15715 (A0A7G9RHM2)
  O-phospho-L-homoserine + H2O = L-threonine + phosphate [RHEA:10840]
